A KEGG organism pathway
Organism: Crocosphaera subtropica (Prokaryotes > Bacteria > Cyanobacteriota > Crocosphaera)
Projected from a reference pathway through KEGG orthologs, so not all of it need apply to this organism.

[Genes]
fadD (cce_1133): probable long-chain-fatty-acid CoA ligase [K01897; EC 6.2.1.3]
cce_2871: alanine--glyoxylate/serine-pyruvate aminotransferase, aminotransferase class V [K00830; EC 2.6.1.44, 2.6.1.45, 2.6.1.51]
icd (cce_3202): isocitrate dehydrogenase (NADP+) [K00031; EC 1.1.1.42]
sodB (cce_1620): superoxide dismutase [K04564; EC 1.15.1.1]

The pathway described above: Peroxisome - Crocosphaera subtropica
KEGG pathway cyt04146
Class: Cellular Processes > Transport and catabolism

Peroxisomes are essential organelles that play a key role in redox signalling and lipid homeostasis. They contribute to many crucial metabolic processes such as fatty acid oxidation, biosynthesis of ether lipids and free radical detoxification. The biogenesis of peroxisomes starts with the early peroxins PEX3, PEX16 and PEX19 and proceeds via several steps. The import of membrane proteins into peroxisomes needs PEX19 for recognition, targeting and insertion via docking at PEX3. Matrix proteins in the cytosol are recognized by peroxisomal targeting signals (PTS) and transported to the docking complex at the peroxisomal membrane. Peroxisomes' deficiencies lead to severe and often fatal inherited peroxisomal disorders (PD). PDs are usually classified in two groups. The first group is disorders of peroxisome biogenesis which include Zellweger syndrome, and the second group is single peroxisomal enzyme deficiencies.
